Pathway: Proteasome - Arthrobacter oryzae
KEGG pathway aod03050
Organism: Arthrobacter oryzae (Prokaryotes > Bacteria > Actinomycetota > Arthrobacter)
Projected from a reference pathway through KEGG orthologs, so not all of it need apply to this organism.
Class: Genetic Information Processing > Folding, sorting and degradation

[Genes]
  arc (Q8Z05_18935): proteasome ATPase [K13527]
  prcA (Q8Z05_18955): proteasome subunit alpha [K03432; EC 3.4.25.1]
  prcB (Q8Z05_18950): proteasome subunit beta [K03433; EC 3.4.25.1]
